CDP-diacylglycerol biosynthesis in Mesorhizobium wenxiniae

Class: Phospholipid metabolism. Proteins placed by automatic annotation (unreviewed entries).

Sub-pathway: CDP-diacylglycerol from sn-glycerol 3-phosphate
Step 3 of 3: phosphatidate cytidylyltransferase (EC 2.7.7.41). Genes: CIT31_22165 (A0A271KBN6)
  a 1,2-diacyl-sn-glycero-3-phosphate + CTP + H(+) = a CDP-1,2-diacyl-sn-glycerol + diphosphate [RHEA:16229]
